CTP biosynthesis via salvage pathway in Leptomonas pyrrhocoris

Class: Pyrimidine metabolism. Proteins placed by automatic annotation (unreviewed entries).

Sub-pathway: CTP from cytidine
Step 1 of 3: uridine/cytidine kinase (EC 2.7.1.48). Genes: ABB37_09135 (A0A0M9FRA6)
  cytidine + ATP = CMP + ADP + H(+) [RHEA:24674]
  uridine + ATP = UMP + ADP + H(+) [RHEA:16825]
